Protein lipoylation via endogenous pathway in Maribacter cobaltidurans

Class: Protein modification. Proteins placed by automatic annotation (unreviewed entries).

Sub-pathway: protein N(6)-(lipoyl)lysine from octanoyl-[acyl-carrier-protein]
Step 1 of 2: lipoyl(octanoyl) transferase (EC 2.3.1.181). Genes: lipB (CJ263_12750, A0A223V6G6)
  octanoyl-[ACP] + L-lysyl-[protein] = N(6)-octanoyl-L-lysyl-[protein] + holo-[ACP] + H(+) [RHEA:17665]
Step 2 of 2: lipoyl synthase (EC 2.8.1.8). Genes: lipA (CJ263_14020, A0A223V7Y4)
  [[Fe-S] cluster scaffold protein carrying a second [4Fe-4S](2+) cluster] + N(6)-octanoyl-L-lysyl-[protein] + 2 oxidized [2Fe-2S]-[ferredoxin] + 2 S-adenosyl-L-methionine + 4 H(+) = [[Fe-S] cluster scaffold protein] + N(6)-[(R)-dihydrolipoyl]-L-lysyl-[protein] + 4 Fe(3+) + 2 hydrogen sulfide + 2 5'-deoxyadenosine + 2 L-methionine + 2 reduced [2Fe-2S]-[ferredoxin] [RHEA:16585]
